AGORA2 Helicobacter pullorum MIT 98 5489: NAD metabolism
Organism: Helicobacter pullorum MIT 98 5489
10 reactions and 8 genes.
Reactions are grouped by the subsystem they have in other AGORA2 strains.

reaction | equation | compartment | EC | gene rule | PMID
L-aspartate oxidase | L-aspartate + H2O + O2 → Hydrogen peroxide + Ammonium + Oxaloacetate | cytoplasm | 1.4.3.16 | 537972.5.peg.1608 | -
L-aspartate oxidase | L-aspartate + O2 → Hydrogen peroxide + H+ + Iminoaspartate | cytoplasm | 1.4.3.16 | 537972.5.1608.peg | -
quinolinate synthase | Dihydroxyacetone phosphate + Iminoaspartate → 2 H2O + phosphate + quinolinate(2-) | cytoplasm | 4.1.99.- | 537972.5.1380.peg | -
Nicotinate-Nucleotide Diphosphorylase (Carboxylating) | 2 H+ + 5-Phospho-alpha-D-ribose 1-diphosphate + quinolinate(2-) → CO2 + Nicotinate D-ribonucleotide + Diphosphate | cytoplasm | 2.4.2.19 | 537972.5.1381.peg | -
Nicotinate-Nucleotide Adenylyltransferase | ATP + H+ + Nicotinate D-ribonucleotide → Deamino-NAD+ + Diphosphate | cytoplasm | 2.7.7.1, 2.7.7.18 | 537972.5.439_4.peg or 537972.5.440_4.peg | -
NAD synthase (nh3) | ATP + Deamino-NAD+ + Ammonium → AMP + H+ + NAD+ + Diphosphate | cytoplasm | 6.3.1.5, 6.3.5.1 | 537972.5.312.peg | -
L-aspartate oxidase | L-aspartate + FMN → Reduced FMN + H+ + Iminoaspartate | cytoplasm | 1.4.3.16 | 537972.5.peg.1608 | -
NAD Kinase | ATP + NAD+ → ADP + H+ + NADP+ | cytoplasm | 2.7.1.23 | 537972.5.peg.1849 | -
NAD kinase (dTTP) | dTTP + NAD+ → dTDP + H+ + NADP+ | cytoplasm | 2.7.1.23 | 537972.5.peg.1849 | -
NAPRTase | H+ + Nicotinate + 5-Phospho-alpha-D-ribose 1-diphosphate → Nicotinate D-ribonucleotide + Diphosphate | cytoplasm | 2.4.2.11 | - | -

Genes: 537972.5.peg.1608, 537972.5.1608.peg, 537972.5.peg.1849, 537972.5.312.peg, 537972.5.439_4.peg, 537972.5.440_4.peg, 537972.5.1381.peg, 537972.5.1380.peg